Cell cycle organisation > cell cycle control > regulation > MuvB/DREAM regulatory complexes > component ALY
Solanum lycopersicum, MapMan bin assignment (PLAZA 5.0)

Identifier: 13.1.2.1.1
Parent bin: Cell cycle organisation > cell cycle control > regulation > MuvB/DREAM regulatory complexes

Genes assigned to this bin (2):
- LOC101249204 (protein ALWAYS EARLY 3)
- LOC101265115 (protein ALWAYS EARLY 3-like)
